Alcoholism - Alexandromys fortis (reed vole)
KEGG pathway mfot05034
Organism: Alexandromys fortis (reed vole) (Eukaryotes > Animals > Mammals > Rodents)
Derived from the reference map by orthology, which does not show that the pathway is active here.
Class: Human Diseases > Substance dependence

## Interactions and regulation (reference wiring, genes placed by orthology)
  Key: -> activation, -| inhibition, => induced expression, =| repressed expression, --- binding, -+- dissociation, ..> indirect effect, -/- lost interaction, ... state change.
  Ethanol -| Grin1 group (Grin1, Grin2a, Grin2b, Grin2c, Grin2d, Grin3a, Grin3b)
  Hdac2 group (Hdac2, Hdac1, Hdac3, Hdac5, Hdac4, Hdac6, Hdac7, Hdac8, Hdac9, Hdac10, Hdac11, 126513557 [HDAC1_2]) --- the complex of Macroh2a2 group (Macroh2a2, H2ax, 126501797 [H2A], 126501798 [H2A]) + 126490037 [H2B] group (126490037 [H2B], 126496288 [H2B], 126501809 [H2B], 126501816 [H2B], 126514691 [H2B])
  Hat1 --- the complex of H4c16 group (H4c16, 126489988 [H4], 126501827 [H4], 126501828 [H4], 126501830 [H4], 126501832 [H4]) + 126490035 [H3] group (126490035 [H3], 126494315 [H3], 126501791 [H3], 126512808 [H3])
  Dopamine -> Drd2; Drd1
  Drd2 -> Gnai3 group (Gnai3, Gnai2, Gnai1, Gnao1, Gnb1, Gnb2, Gnb3, Gnb4, Gnb5, Gng2, Gng3, Gng4, Gng5, Gng7, Gng8, Gng10, Gng11, Gng12, Gng13, Gngt1, Gngt2, 126512093 [GNAI], 126507651 [GNG2], 126515642 [GNG2], 126487356 [GNG5], 126489684 [GNG5], 126489890 [GNG5], 126499229 [GNG5], 126505515 [GNG5])
  Gnai3 group -> Adcy5
  Adcy5 -> 3',5'-Cyclic AMP
  3',5'-Cyclic AMP -> Prkaca/Prkacb/126512697 [PKA]
  Prkaca/Prkacb/126512697 [PKA] -> Creb1 group (Creb1, Atf2, Atf4, Creb3l4, Creb3l3, Creb3l1, Creb3l2, Creb3, Creb5, Atf6b) (phosphorylation)
  Creb1 group => Crh; Npy; Bdnf
  Bdnf -> Ntrk2
  Drd1 -> 126508019 [GNAS]/126508023 [GNAS]
  126508019 [GNAS]/126508023 [GNAS] -> Adcy5
  Ethanol -| Slc29a1
  Adenosine -> Adora2a/Adora2b
  Adora2a/Adora2b -> 126508019 [GNAS]/126508023 [GNAS]
  Sos2/Sos1 -> Hras/Kras/Nras
  Hras/Kras/Nras -> Araf/Braf/Raf1
  Araf/Braf/Raf1 -> Map2k1 (phosphorylation)
  Map2k1 -> Mapk1/Mapk3 (phosphorylation)
  Mapk1/Mapk3 => Pdyn (indirect effect)
  Calm3 group (Calm3, Calm2, Calm1, Calml4, 126506775 [CALM], 126506795 [CALM]) -> Camkk1/Camkk2; Hras/Kras/Nras
  Mapk1/Mapk3 -> Creb1 group (indirect effect)
  Creb1 group => Fosb
  Camkk1/Camkk2 -> Camk4
  Camk4 -> Creb1 group (phosphorylation)
  Pkia -| Prkaca/Prkacb/126512697 [PKA]
  Prkaca/Prkacb/126512697 [PKA] -> Ppp1r1b; Grin1 group (phosphorylation)
  Ppp1r1b -| Ppp1cb group (Ppp1cb, Ppp1ca, Ppp1cc, 126488330 [PPP1C], 126488640 [PPP1C])
  Ppp1cb group -| Grin1 group (dephosphorylation)

## Genes
  Maoa (126512830): amine oxidase [flavin-containing] A [K00274; EC 1.4.3.4]
  Maob (126512832): amine oxidase [flavin-containing] B [K00274; EC 1.4.3.4]
  Th (126498125): tyrosine 3-monooxygenase [K00501; EC 1.14.16.2]
  Camkk1 (126514085): calcium/calmodulin-dependent protein kinase kinase 1 [K00908; EC 2.7.11.17]
  Ddc (126500922): aromatic-L-amino-acid decarboxylase [K01593; EC 4.1.1.28, 4.1.1.105]
  Calm3 (126494792): calmodulin-3 [K02183]
  Calm2 (126504141): calmodulin-2 [K02183]
  126506775: calmodulin-like protein 3 [K02183]
  126506795: calmodulin-4-like isoform X1 [K02183]
  Calm1 (126507242): calmodulin-1 [K02183]
  Calml4 (126507402): calmodulin-like protein 4 isoform X1 [K02183]
  Hras (126498807): GTPase HRas [K02833]
  Sos2 (126508440): son of sevenless [K03099]
  Sos1 (126514526): son of sevenless [K03099]
  Drd1 (126502682): dopamine receptor D1 [K04144]
  Drd2 (126510007): D(2) dopamine receptor [K04145]
  Adora2a (126501564): adenosine receptor A2a [K04266]
  Adora2b (126514641): adenosine receptor A2b [K04267]
  Prkaca (126487741): cAMP-dependent protein kinase catalytic subunit alpha [K04345; EC 2.7.11.11]
  Prkacb (126512376): cAMP-dependent protein kinase catalytic subunit beta isoform X1 [K04345; EC 2.7.11.11]
  126512697: cAMP-dependent protein kinase catalytic subunit alpha-like [K04345; EC 2.7.11.11]
  Gng12 (126493349): guanine nucleotide-binding protein G(I)/G(S)/G(O) subunit gamma-12 [K04347]
  Bdnf (126490405): brain-derived neurotrophic factor [K04355]
  Ntrk2 (126502815): BDNF/NT-3 growth factors receptor isoform X1 [K04360; EC 2.7.10.1]
  Grb2 (126500407): growth factor receptor-bound protein 2 [K04364]
  Braf (126505149): serine/threonine-protein kinase B-raf isoform X1 [K04365; EC 2.7.11.1]
  Raf1 (126505550): RAF proto-oncogene serine/threonine-protein kinase isoform X1 [K04366; EC 2.7.11.1]
  Map2k1 (126507499): dual specificity mitogen-activated protein kinase kinase 1 isoform X1 [K04368; EC 2.7.12.2]
  Mapk1 (126489023): mitogen-activated protein kinase 1 [K04371; EC 2.7.11.24]
  Mapk3 (126515955): mitogen-activated protein kinase 3 [K04371; EC 2.7.11.24]
  Atf4 (126515727): cyclic AMP-dependent transcription factor ATF-4 [K04374]
  Atf2 (126487367): cyclic AMP-dependent transcription factor ATF-2 isoform X1 [K04450]
  Gnao1 (126502958): guanine nucleotide-binding protein G(o) subunit alpha isoform X1 [K04534]
  Gnb1 (126493216): guanine nucleotide-binding protein G(I)/G(S)/G(T) subunit beta-1 [K04536]
  Gnb2 (126493984): guanine nucleotide-binding protein G(I)/G(S)/G(T) subunit beta-2 [K04537]
  Gnb4 (126499250): guanine nucleotide-binding protein subunit beta-4 [K04538]
  Gnb5 (126491703): guanine nucleotide-binding protein subunit beta-5 [K04539]
  Gng3 (126498502): guanine nucleotide-binding protein G(I)/G(S)/G(O) subunit gamma-3 [K04540]
  Gng4 (126501666): guanine nucleotide-binding protein G(I)/G(S)/G(O) subunit gamma-4 [K04541]
  126487356: guanine nucleotide-binding protein G(I)/G(S)/G(O) subunit gamma-5 [K04542]
  126489684: guanine nucleotide-binding protein G(I)/G(S)/G(O) subunit gamma-5 [K04542]
  126489890: guanine nucleotide-binding protein G(I)/G(S)/G(O) subunit gamma-5 [K04542]
  126499229: guanine nucleotide-binding protein G(I)/G(S)/G(O) subunit gamma-5 [K04542]
  126505515: guanine nucleotide-binding protein G(I)/G(S)/G(O) subunit gamma-5 [K04542]
  Gng5 (126512384): guanine nucleotide-binding protein G(I)/G(S)/G(O) subunit gamma-5 [K04542]
  Gng7 (126489349): guanine nucleotide-binding protein G(I)/G(S)/G(O) subunit gamma-7 [K04543]
  Gng8 (126494797): guanine nucleotide-binding protein G(I)/G(S)/G(O) subunit gamma-8 [K04544]
  Gng10 (126515228): guanine nucleotide-binding protein G(I)/G(S)/G(O) subunit gamma-10 [K04545]
  Gng11 (126493569): guanine nucleotide-binding protein G(I)/G(S)/G(O) subunit gamma-11 [K04546]
  Gng13 (126512992): guanine nucleotide-binding protein G(I)/G(S)/G(O) subunit gamma-13 [K04547]
  Gngt1 (126493570): guanine nucleotide-binding protein G(T) subunit gamma-T1 [K04548]
  Gngt2 (126510518): guanine nucleotide-binding protein G(I)/G(S)/G(O) subunit gamma-T2 [K04549]
  Gnai3 (126487932): guanine nucleotide-binding protein G(i) subunit alpha [K04630]
  Gnai2 (126499907): guanine nucleotide-binding protein G(i) subunit alpha [K04630]
  Gnai1 (126500134): guanine nucleotide-binding protein G(i) subunit alpha [K04630]
  126512093: guanine nucleotide-binding protein G(i) subunit alpha [K04630]
  126508019: guanine nucleotide-binding protein G(s) subunit alpha [K04632]
  126508023: guanine nucleotide-binding protein G(s) subunit alpha [K04632]
  Slc6a3 (126503802): solute carrier family 6 (neurotransmitter transporter, dopamine) member 3 [K05036]
  Grin1 (126509261): glutamate receptor ionotropic, NMDA 1 [K05208]
  Grin2a (126498437): glutamate receptor ionotropic, NMDA 2A [K05209]
  Grin2b (126489172): glutamate receptor ionotropic, NMDA 2B [K05210]
  Grin2c (126500346): glutamate receptor ionotropic, NMDA 2C [K05211]
  Grin2d (126488040): glutamate receptor ionotropic, NMDA 2D [K05212]
  Grin3a (126509906): glutamate receptor ionotropic, NMDA 3A [K05213]
  Grin3b (126489344): glutamate receptor ionotropic, NMDA 3B [K05214]
  Npy (126509566): pro-neuropeptide Y [K05232]
  Crh (126501418): corticoliberin [K05256]
  Camk4 (126497098): calcium/calmodulin-dependent protein kinase type IV [K05869; EC 2.7.11.17]
  Creb1 (126508777): cyclic AMP-responsive element-binding protein 1 isoform X1 [K05870]
  Hdac2 (126499016): histone deacetylase 2 [K06067; EC 3.5.1.98]
  Hdac1 (126507378): histone deacetylase 1 isoform X1 [K06067; EC 3.5.1.98]
  126513557: histone deacetylase 1-like [K06067; EC 3.5.1.98]
  126488330: serine/threonine-protein phosphatase PP1-alpha catalytic subunit-like [K06269; EC 3.1.3.16]
  126488640: serine/threonine-protein phosphatase PP1-alpha catalytic subunit-like [K06269; EC 3.1.3.16]
  Ppp1cb (126494310): serine/threonine-protein phosphatase PP1-beta catalytic subunit [K06269; EC 3.1.3.16]
  Ppp1ca (126498518): serine/threonine-protein phosphatase PP1-alpha catalytic subunit [K06269; EC 3.1.3.16]
  Ppp1cc (126511688): serine/threonine-protein phosphatase PP1-gamma catalytic subunit isoform X1 [K06269; EC 3.1.3.16]
  Shc1 (126516104): SHC-transforming protein 1 [K06279]
  Camkk2 (126504174): calcium/calmodulin-dependent protein kinase kinase 2 isoform X1 [K07359; EC 2.7.11.17]
  Gnb3 (126514867): guanine nucleotide-binding protein G(I)/G(S)/G(T) subunit beta-3 [K07825]
  Gng2 (126491401): guanine nucleotide-binding protein G(I)/G(S)/G(O) subunit gamma-2 [K07826]
  126507651: guanine nucleotide-binding protein G(I)/G(S)/G(O) subunit gamma-2 [K07826]
  126515642: guanine nucleotide-binding protein G(I)/G(S)/G(O) subunit gamma-2 [K07826]
  Kras (126515221): GTPase KRas isoform X1 [K07827]
  Nras (126510868): GTPase NRas [K07828]
  Adcy5 (126512151): adenylate cyclase type 5 [K08045; EC 4.6.1.1]
  Slc18a1 (126491341): MFS transporter, DHA1 family, solute carrier family 18 (vesicular amine transporter), member A1/2 [K08155]
  Slc18a2 (126503460): MFS transporter, DHA1 family, solute carrier family 18 (vesicular amine transporter), member A1/2 [K08155]
  Araf (126496069): serine/threonine-protein kinase A-Raf [K08845; EC 2.7.11.1]
  Fosb (126491001): protein FosB isoform X1 [K09029]
  Creb5 (126509567): cyclic AMP-responsive element-binding protein 5 isoform X1 [K09047]
  Creb3l4 (126486506): cyclic AMP-responsive element-binding protein 3-like protein 4 isoform X1 [K09048]
  Creb3l3 (126489302): cyclic AMP-responsive element-binding protein 3-like protein 3 [K09048]
  Creb3l1 (126489793): cyclic AMP-responsive element-binding protein 3-like protein 1 isoform X1 [K09048]
  Creb3l2 (126505257): cyclic AMP-responsive element-binding protein 3-like protein 2 isoform X1 [K09048]
  Creb3 (126509830): cyclic AMP-responsive element-binding protein 3 [K09048]
  Atf6b (126495200): cyclic AMP-dependent transcription factor ATF-6 beta [K09049]
  Macroh2a2 (126501503): core histone macro-H2A.2 [K11251]
  126501797: histone H2A type 1-E [K11251]
  126501798: histone H2A type 1-E [K11251]
  H2ax (126510002): histone H2AX [K11251]
  126490037: histone H2B type 2-F [K11252]
  126496288: histone H2B type 1-K-like [K11252]
  126501809: histone H2B type 1-C/E/F/G/I [K11252]
  126501816: histone H2B type 1-H [K11252]
  126514691: H2B.U histone 2 [K11252]
  126490035: histone H3 [K11253]
  126494315: histone H3.3A-like [K11253]
  126501791: histone H3.1 [K11253]
  126512808: histone H3.3A-like [K11253]
  126489988: histone H4 [K11254]
  H4c16 (126497285): histone H4 [K11254]
  126501827: histone H4 [K11254]
  126501828: histone H4 [K11254]
  126501830: histone H4 [K11254]
  126501832: histone H4 [K11254]
  Hat1 (126488651): histone acetyltransferase type B catalytic subunit isoform X1 [K11303; EC 2.3.1.48]
  Hdac3 (126491941): histone deacetylase 3 [K11404; EC 3.5.1.98]
  Hdac8 (126493108): histone deacetylase 8 isoform X1 [K11405; EC 3.5.1.98]
  Hdac5 (126510112): histone deacetylase 5 isoform X1 [K11406; EC 3.5.1.98]
  Hdac4 (126514257): histone deacetylase 4 isoform X1 [K11406; EC 3.5.1.98]
  Hdac6 (126512866): histone deacetylase 6 isoform X1 [K11407; EC 3.5.1.98]
  Hdac7 (126492238): histone deacetylase 7 isoform X1 [K11408; EC 3.5.1.98]
  Hdac9 (126511527): histone deacetylase 9 isoform X1 [K11409; EC 3.5.1.98]
  Hdac11 (126512514): histone deacetylase 11 [K11418; EC 3.5.1.98]
  Slc29a1 (126486823): equilibrative nucleoside transporter 1 isoform X1 [K15014]
  Ppp1r1b (126510543): protein phosphatase 1 regulatory subunit 1B [K15494]
  Pdyn (126496125): proenkephalin-B [K15840]
  Pkia (126513378): cAMP-dependent protein kinase inhibitor alpha [K15985]
  Shc2 (126489227): SHC-transforming protein 2 [K17447]
  Shc3 (126502881): SHC-transforming protein 3 [K17448]
  Shc4 (126496689): SHC-transforming protein 4 [K17449]
  Hdac10 (126492692): polyamine deacetylase HDAC10 isoform X1 [K18671; EC 3.5.1.98]
